5-phospho-alpha-D-ribose 1-diphosphate biosynthesis in Kitasatospora aureofaciens

Class: Metabolic intermediate biosynthesis. Proteins placed by automatic annotation (unreviewed entries).

Sub-pathway: 5-phospho-alpha-D-ribose 1-diphosphate from D-ribose 5-phosphate (route I)
Step 1 of 1: ribose-phosphate diphosphokinase (EC 2.7.6.1). Genes: prs (HS99_0035645, A0A1E7N1A0)
  D-ribose 5-phosphate + ATP = 5-phospho-alpha-D-ribose 1-diphosphate + AMP + H(+) [RHEA:15609]
